A KEGG organism pathway
Organism: Perca flavescens (yellow perch) (Eukaryotes > Animals > Fishes > other Teleostei)
The steps and any description are KEGG's general ones. This genome's genes are matched to them by orthology.

[Interactions and regulation (reference wiring, genes placed by orthology)]
* tgfbr1b group (tgfbr1b, tgfbr2l, tgfbr2b, 114556613 [TGFBR2]) phosphorylates smad2 group (smad2, smad3a, smad3b, 114556042 [SMAD2]).
* The complex of sh3kbp1 + sh3gl3a group (sh3gl3a, sh3gl1b, sh3gl2a, sh3glb1a, sh3glb2b, 114545557 [SH3GL], 114564301 [SH3GL], 114565557 [SH3GL], 114546738 [SH3GLB1], 114555265 [SH3GLB2]) + cbl group (cbl, cblb, cblc, 114566816 [CBL]) binds egfra group (egfra, pdgfra, fgfr2, fgfr3, fgfr4, igf1rb, igf1ra, 114548913 [EGFR], si:ch211-167j9.5).
* The complex of epn1a group (epn1a, epn3a, epn2, epn3b) + eps15l1 group (eps15l1, eps15, 114564797 [EPS15], 114565903 [EPS15]) binds egfra group.
* The complex of clta group (clta, cltb, cltcl1, cltca, 114550176 [CLTC]) + ap2a1 group (ap2a1, ap2b1, ap2m1b, ap2s1, 114555487 [AP2A], 114565130 [AP2M1]) binds ehd2b/114552262 [EHD2].
* cblb group (cbl, cblb, cblc, nedd4a, nedd4l, mdm2, traf6, rnf41, itcha, itchb, smurf2, smurf1, wwp1, 114566816 [CBL], 114571256 [SMURF]) ubiquitinates egfra group.
* The complex of ldlrap1b group (ldlrap1b, ldlrap1a, si:dkey-19b23.8, si:dkey-71h2.2) + dab2 binds ldlra/ldlrb.
* The complex of grk1a group (grk1a, grk7a, grk1b, grk3, grk6, grk4, grk5, 114552888 [GRK1_7], 114564141 [GRK1_7]) + arrb1/arrb2a/114545496 [ARRB] phosphorylates cxcr2 group (cxcr2, cxcr4b, 114557108 [CCR5], 114550953 [CXCR2], 114564645 [CXCR2], 114565452 [CXCR4]).
* rhoca group (rhoca, rhoaa, rhoab, 114553877 [RHOA], 114558364 [RHOA], 114558365 [RHOA]) binds csf2rb group (csf2rb, il2rb, 114563768 [IL2RB], 114566231 [IL2RG], 114566334 [IL2RG]).
* src/114554227 [SRC] phosphorylates cav1 group (cav1, cav4a, cav4b, cav2, cav3, 114553726 [CAV2]).
* ehd3 binds rbsn.
* rbsn binds rab4a and ehd1a.
* rab4a binds rufy2/rufy1.
* ehd1a binds rab11fip5a group (rab11fip5a, rab11fip1a, rab11fip5b, rab11fip1b, rab11fip2).
* rab11fip5a group binds rab11a group (rab11a, rab11al, 114561959 [RAB11B], 114561960 [RAB11B], 114564953 [RAB11B]).
* vps45 binds rbsn.
* chmp5b/chmp5a binds vps4a/vps4b/114562100 [VPS4].
* vps4a/vps4b/114562100 [VPS4] binds vta1.
* chmp7 binds chmp4ba group (chmp4ba, chmp4c, 114558381 [CHMP4A_B], 114560561 [CHMP4A_B]).
* chmp4ba group binds pdcd6ip.
* chmp1a/114562644 [CHMP1]/114566900 [CHMP1] binds the complex of vps4a/vps4b/114562100 [VPS4] + vta1 and chmp2a/chmp2ba.
* hgs binds stam2/stam.
* mvb12ba/mvb12a binds pdcd6ip.

[Genes]
* pip5k1bb (114556070): phosphatidylinositol 4-phosphate 5-kinase type-1 beta-like [K00889; EC 2.7.1.68]
* 114556635: phosphatidylinositol 4-phosphate 5-kinase type-1 alpha-like isoform X1 [K00889; EC 2.7.1.68]
* pip5k1ca (114561216): phosphatidylinositol 4-phosphate 5-kinase type-1 gamma isoform X1 [K00889; EC 2.7.1.68]
* 114565378: phosphatidylinositol 4-phosphate 5-kinase type-1 gamma-like isoform X1 [K00889; EC 2.7.1.68]
* 114568319: phosphatidylinositol 4-phosphate 5-kinase type-1 alpha-like [K00889; EC 2.7.1.68]
* pip5k1ba (114570920): phosphatidylinositol 4-phosphate 5-kinase type-1 beta-like isoform X1 [K00889; EC 2.7.1.68]
* 114552888: rhodopsin kinase 2-like [K00909; EC 2.7.11.14]
* grk1a (114557878): rhodopsin kinase [K00909; EC 2.7.11.14]
* 114564141: rhodopsin kinase-like [K00909; EC 2.7.11.14]
* grk7a (114565668): rhodopsin kinase [K00909; EC 2.7.11.14]
* grk1b (114567085): rhodopsin kinase-like [K00909; EC 2.7.11.14]
* grk3 (114570869): beta-adrenergic receptor kinase 2 [K00910; EC 2.7.11.15]
* pld1a (114547367): phospholipase D1-like [K01115; EC 3.1.4.4]
* pld1b (114549559): phospholipase D1-like [K01115; EC 3.1.4.4]
* pld2 (114566524): phospholipase D2-like isoform X1 [K01115; EC 3.1.4.4]
* dnm3a (114560946): dynamin-3 isoform X1 [K01528; EC 3.6.5.5]
* dnm3b (114565133): dynamin-3-like isoform X1 [K01528; EC 3.6.5.5]
* dnm1a (114570691): dynamin-1 [K01528; EC 3.6.5.5]
* hrasb (114559784): GTPase HRas [K02833]
* traf6 (114552813): TNF receptor-associated factor 6 isoform X1 [K03175; EC 2.3.2.27]
* hspa8b (114552471): heat shock cognate 71 kDa protein [K03283]
* 114556549: LOW QUALITY PROTEIN: heat shock cognate 71 kDa protein-like [K03283]
* hspa1b (114558137): heat shock 70 kDa protein-like [K03283]
* hspa8 (114566548): heat shock cognate 70 kDa protein [K03283]
* 114568872: heat shock 70 kDa protein 1 [K03283]
* 114557108: C-C chemokine receptor type 5 [K04180]
* cxcr4b (114563987): C-X-C chemokine receptor type 4 [K04189]
* 114565452: C-X-C chemokine receptor type 4 [K04189]
* 114549067: partitioning defective 3 homolog isoform X1 [K04237]
* pard3ab (114565626): partitioning defective 3 homolog isoform X1 [K04237]
* 114548913: melanoma receptor tyrosine-protein kinase-like [K04361; EC 2.7.10.1]
* egfra (114564973): epidermal growth factor receptor [K04361; EC 2.7.10.1]
* pdgfra (114561192): platelet-derived growth factor receptor alpha [K04363; EC 2.7.10.1]
* 114556613: TGF-beta receptor type-2-like isoform X1 [K04388; EC 2.7.11.30]
* tgfbr2l (114563526): TGF-beta receptor type-2-like [K04388; EC 2.7.11.30]
* tgfbr2b (114568194): TGF-beta receptor type-2 isoform X1 [K04388; EC 2.7.11.30]
* 114554917: cell division control protein 42 homolog [K04393]
* cdc42l (114557534): cell division control protein 42 homolog [K04393]
* 114559266: cell division control protein 42 homolog isoform X1 [K04393]
* 114567735: cell division control protein 42 homolog [K04393]
* 114545496: arrestin red cell-like [K04439]
* arrb1 (114553043): beta-arrestin-1 [K04439]
* arrb2a (114566520): arrestin red cell isoform X1 [K04439]
* 114556042: mothers against decapentaplegic homolog 2 [K04500]
* smad2 (114570489): mothers against decapentaplegic homolog 2 isoform X1 [K04500]
* rhoca (114553635): rho-related GTP-binding protein RhoA-D-like [K04513]
* 114553877: rho-related GTP-binding protein RhoA-B [K04513]
* 114558364: rho-related GTP-binding protein RhoA-D [K04513]
* 114558365: rho-related GTP-binding protein RhoA-C-like [K04513]
* rhoaa (114558700): rho-related GTP-binding protein RhoA-C [K04513]
* rhoab (114558914): rho-related GTP-binding protein RhoA-B-like [K04513]
* clta (114571222): clathrin light chain A [K04644]
* cltb (114563095): clathrin light chain B-like isoform X1 [K04645]
* 114550176: clathrin heavy chain 1 isoform X1 [K04646]
* cltcl1 (114555098): clathrin heavy chain 1-like isoform X1 [K04646]
* cltca (114566420): clathrin heavy chain 1-like isoform X1 [K04646]
* tgfbr1b (114549045): TGF-beta receptor type-1 [K04674; EC 2.7.11.30]
* smurf2 (114569505): E3 ubiquitin-protein ligase SMURF2 isoform X1 [K04678; EC 2.3.2.26]
* smurf1 (114569633): E3 ubiquitin-protein ligase SMURF1 isoform X1 [K04678; EC 2.3.2.26]
* 114571256: E3 ubiquitin-protein ligase SMURF2-like [K04678; EC 2.3.2.26]
* zfyve9b (114561631): zinc finger FYVE domain-containing protein 9-like [K04679]
* zfyve9a (114564761): zinc finger FYVE domain-containing protein 9 [K04679]
* zfyve16 (114571217): zinc finger FYVE domain-containing protein 16-like [K04679]
* stam2 (114563806): signal transducing adapter molecule 2 [K04705]
* stam (114565247): signal transducing adapter molecule 1 [K04705]
* cbl (114552357): LOW QUALITY PROTEIN: E3 ubiquitin-protein ligase CBL [K04707; EC 2.3.2.27]
* 114566816: E3 ubiquitin-protein ligase CBL-like isoform X1 [K04707; EC 2.3.2.27]
* 114550953: C-X-C chemokine receptor type 2 [K05050]
* cxcr2 (114564486): C-X-C chemokine receptor type 2 [K05050]
* 114564645: C-X-C chemokine receptor type 2 [K05050]
* csf2rb (114563754): cytokine receptor common subunit beta isoform X1 [K05069]
* 114563768: interleukin 2 receptor beta [K05069]
* il2rb (114570378): interleukin-2 receptor subunit beta isoform X1 [K05069]
* 114566231: interleukin 2 receptor gamma [K05070]
* 114566334: interleukin 2 receptor gamma [K05070]
* igf1rb (114560454): insulin-like growth factor 1 receptor [K05087; EC 2.7.10.1]
* igf1ra (114560702): insulin-like growth factor 1 receptor isoform X1 [K05087; EC 2.7.10.1]
* si:ch211-167j9.5 (114552491): tyrosine kinase receptor Cad96Ca-like [K05093; EC 2.7.10.1]
* fgfr2 (114571757): fibroblast growth factor receptor 2 isoform X1 [K05093; EC 2.7.10.1]
* fgfr3 (114546647): fibroblast growth factor receptor 3 isoform X1 [K05094; EC 2.7.10.1]
* fgfr4 (114566310): fibroblast growth factor receptor 4-like [K05095; EC 2.7.10.1]
* itcha (114554326): E3 ubiquitin-protein ligase Itchy-like [K05632; EC 2.3.2.26]
* itchb (114558669): E3 ubiquitin-protein ligase Itchy-like isoform X1 [K05632; EC 2.3.2.26]
* wwp1 (114549454): NEDD4-like E3 ubiquitin-protein ligase WWP1 [K05633; EC 2.3.2.26]
* 114554227: proto-oncogene tyrosine-protein kinase Src-like isoform X1 [K05704; EC 2.7.10.2]
* src (114558328): proto-oncogene tyrosine-protein kinase Src isoform X1 [K05704; EC 2.7.10.2]
* git1 (114552903): ARF GTPase-activating protein GIT1 [K05737]
* arpc5b (114562098): actin-related protein 2/3 complex subunit 5 [K05754]
* 114565245: actin-related protein 2/3 complex subunit 5-like [K05754]
* arpc4 (114553665): actin-related protein 2/3 complex subunit 4-like [K05755]
* 114554201: actin-related protein 2/3 complex subunit 4 [K05755]
* arpc3 (114571051): actin-related protein 2/3 complex subunit 3 [K05756]
* arpc1b (114546652): actin-related protein 2/3 complex subunit 1B-B-like [K05757]
* zgc:86896 (114570275): actin-related protein 2/3 complex subunit 1A-A-like [K05757]
* arpc1a (114571890): actin-related protein 2/3 complex subunit 1A [K05757]
* arpc2 (114550954): actin-related protein 2/3 complex subunit 2 [K05758]
* prkci (114564991): protein kinase C iota type [K06069; EC 2.7.11.13]
* pard6b (114559324): partitioning defective 6 homolog beta [K06093]
* cav1 (114560589): caveolin-1 [K06278]
* tfr1b (114549294): transferrin receptor protein 1-like [K06503]
* tfr1a (114565829): transferrin receptor protein 1 [K06503]
* igf2r (114572918): insulin-like growth factor 2 receptor [K06564]
* mdm2 (114550246): E3 ubiquitin-protein ligase Mdm2 isoform X1 [K06643; EC 2.3.2.27]
* 114567971: major histocompatibility complex class I-related gene protein-like isoform X1 [K06751]
* rab35b (114555759): ras-related protein Rab-35 isoform X1 [K07876]
* rab4a (114546024): ras-related protein Rab-4A [K07879]
* rab5ab (114556504): ras-related protein Rab-5A [K07887]
* 114567838: ras-related protein Rab-5A [K07887]
* rab5b (114564094): ras-related protein Rab-5B-like [K07888]
* 114547890: ras-related protein Rab-5C-like [K07889]
* rab5c (114569879): ras-related protein Rab-5C [K07889]
* rab22a (114553578): ras-related protein Rab-22A [K07891]
* rab31 (114565144): ras-related protein Rab-31 [K07891]
* si:dkey-13a21.4 (114553569): ras-related protein rab7-like isoform X1 [K07897; EC 3.6.5.2]
* rab7a (114553832): ras-related protein rab7 [K07897; EC 3.6.5.2]
* 114554790: ras-related protein rab7-like [K07897; EC 3.6.5.2]
* rab8a (114561920): ras-related protein Rab-8A [K07901]
* 114565535: ras-related protein Rab-8A-like [K07901]
* rab10 (114573182): ras-related protein Rab-10 [K07903]
* rab11a (114553104): ras-related protein Rab-11A [K07904]
* rab11al (114556660): ras-related protein Rab-11A-like [K07904]
* 114561959: ras-related protein Rab-11B-like [K07905]
* 114561960: ras-related protein Rab-11B-like [K07905]
* 114564953: ras-related protein Rab-11B [K07905]
* arf2b (114547763): ADP-ribosylation factor 1 [K07937]
* arf1 (114565237): ADP-ribosylation factor 1 [K07937]
* arf2a (114569455): ADP-ribosylation factor 1-like [K07937]
* 114554013: ADP-ribosylation factor 3 [K07938]
* arf3a (114558891): ADP-ribosylation factor 3 [K07938]
* arf5 (114549931): ADP-ribosylation factor 5 isoform X1 [K07939]
* arf4 (114554339): ADP-ribosylation factor 4 [K07939]
* 114560331: ADP-ribosylation factor 5-like [K07939]
* arf6b (114546995): ADP-ribosylation factor 6 [K07941]
* arf6a (114573482): ADP-ribosylation factor 6-like [K07941]
* grk6 (114566729): G protein-coupled receptor kinase 6 [K08291; EC 2.7.11.16]
* grk4 (114566958): G protein-coupled receptor kinase 4 isoform X1 [K08291; EC 2.7.11.16]
* grk5 (114570552): G protein-coupled receptor kinase 5-like [K08291; EC 2.7.11.16]
* dnajc6 (114561419): putative tyrosine-protein phosphatase auxilin isoform X1 [K09526]
* capza1a (114554029): F-actin-capping protein subunit alpha-1 [K10364]
* capza1b (114559446): F-actin-capping protein subunit alpha-1-like [K10364]
* capza2 (114560172): F-actin-capping protein subunit alpha-2 [K10364]
* capzb (114553871): F-actin-capping protein subunit beta isoform X1 [K10365]
* kif5b (114549498): kinesin-1 heavy chain isoform X1 [K10396; EC 5.6.1.3]
* kif5c (114551096): kinesin heavy chain isoform X1 [K10396; EC 5.6.1.3]
* kif5ab (114554352): kinesin heavy chain isoform X1 [K10396; EC 5.6.1.3]
* kif5aa (114558711): kinesin heavy chain-like [K10396; EC 5.6.1.3]
* 114564169: kinesin heavy chain-like [K10396; EC 5.6.1.3]
* 114565158: kinesin-1 heavy chain [K10396; EC 5.6.1.3]
* nedd4a (114552458): LOW QUALITY PROTEIN: E3 ubiquitin-protein ligase NEDD4 [K10591; EC 2.3.2.26]
* 114545557: endophilin-A1-like [K11247]
* sh3gl3a (114560210): endophilin-A3 isoform X1 [K11247]
* sh3gl1b (114561798): endophilin-A2-like isoform X1 [K11247]
* 114564301: endophilin-A3-like [K11247]
* 114565557: endophilin-A2-like isoform X1 [K11247]
* sh3gl2a (114567191): endophilin-A1 isoform X1 [K11247]
* 114546738: endophilin-B1-like [K11248]
* sh3glb1a (114549406): endophilin-B1-like [K11248]
* 114555487: AP-2 complex subunit alpha-2-like isoform X1 [K11824]
* ap2a1 (114569075): AP-2 complex subunit alpha-1 isoform X1 [K11824]
* ap2b1 (114566580): AP-1 complex subunit beta-1 [K11825]
* ap2m1b (114552330): AP-2 complex subunit mu-B-like [K11826]
* 114565130: AP-2 complex subunit mu-A isoform X1 [K11826]
* ap2s1 (114553095): AP-2 complex subunit sigma [K11827]
* usp8 (114556916): ubiquitin carboxyl-terminal hydrolase 8 isoform X1 [K11839; EC 3.4.19.12]
* stambp (114555532): STAM-binding protein [K11866; EC 3.4.19.12]
* rnf41 (114558689): E3 ubiquitin-protein ligase NRDP1 [K11981; EC 2.3.2.27]
* hgs (114569226): hepatocyte growth factor-regulated tyrosine kinase substrate isoform X1 [K12182]
* tsg101a (114560293): tumor susceptibility gene 101 protein-like [K12183]
* vps28 (114567711): vacuolar protein sorting-associated protein 28 homolog [K12184]
* vps37ba (114555620): vacuolar protein sorting-associated protein 37B [K12185]
* vps37d (114567218): vacuolar protein sorting-associated protein 37D-like [K12185]
* vps37a (114568176): vacuolar protein sorting-associated protein 37A [K12185]
* vps37c (114573478): vacuolar protein sorting-associated protein 37C [K12185]
* mvb12ba (114570968): multivesicular body subunit 12B [K12186]
* mvb12a (114571373): multivesicular body subunit 12A [K12186]
* snf8 (114547822): vacuolar-sorting protein SNF8 [K12188]
* vps25 (114548222): vacuolar protein-sorting-associated protein 25 [K12189]
* vps36 (114566724): vacuolar protein-sorting-associated protein 36 [K12190]
* chmp2a (114547971): charged multivesicular body protein 2a [K12191]
* chmp2ba (114563884): charged multivesicular body protein 2b [K12192]
* chmp3 (114546812): charged multivesicular body protein 3 [K12193]
* chmp4ba (114553996): charged multivesicular body protein 4b [K12194]
* 114558381: charged multivesicular body protein 4b-like [K12194]
* 114560561: charged multivesicular body protein 4b-like [K12194]
* chmp6b (114548262): charged multivesicular body protein 6 [K12195]
* 114570006: charged multivesicular body protein 6-like isoform X1 [K12195]
* vps4a (114560659): vacuolar protein sorting-associated protein 4A [K12196]
* 114562100: vacuolar protein sorting-associated protein 4B-like [K12196]
* vps4b (114564981): vacuolar protein sorting-associated protein 4B [K12196]
* chmp1a (114559900): charged multivesicular body protein 1a [K12197]
* 114562644: charged multivesicular body protein 1b-like [K12197]
* 114566900: charged multivesicular body protein 1b [K12197]
* chmp5b (114549425): charged multivesicular body protein 5-like [K12198]
* chmp5a (114565302): charged multivesicular body protein 5 isoform X1 [K12198]
* vta1 (114573401): vacuolar protein sorting-associated protein VTA1 homolog isoform X1 [K12199]
* pdcd6ip (114568830): programmed cell death 6-interacting protein isoform X1 [K12200]
* 114552262: EH domain-containing protein 2-like [K12469]
* ehd2b (114552418): EH domain-containing protein 2 isoform X1 [K12469]
* sh3kbp1 (114549643): SH3 domain-containing kinase-binding protein 1 isoform X1 [K12470]
* epn1a (114556944): epsin-1-like isoform X1 [K12471]
* epn3a (114569264): epsin-3-like isoform X1 [K12471]
* epn2 (114570355): epsin-2 isoform X1 [K12471]
* epn3b (114571197): epsin-3-like [K12471]
* eps15l1 (114561358): epidermal growth factor receptor substrate 15-like 1 isoform X1 [K12472]
* eps15 (114562128): epidermal growth factor receptor substrate 15 isoform X1 [K12472]
* 114564797: epidermal growth factor receptor substrate 15-like 1 isoform X1 [K12472]
* 114565903: uncharacterized protein LOC114565903 isoform X1 [K12472]
* ldlra (114569597): low-density lipoprotein receptor [K12473]
* ldlrb (114569648): low-density lipoprotein receptor-like [K12473]
* si:dkey-19b23.8 (114545803): low density lipoprotein receptor adapter protein 1-like [K12474]
* ldlrap1b (114547228): low density lipoprotein receptor adapter protein 1 isoform X1 [K12474]
* ldlrap1a (114568755): low density lipoprotein receptor adapter protein 1-B-like isoform X1 [K12474]
* si:dkey-71h2.2 (114572759): low density lipoprotein receptor adapter protein 1-like isoform X1 [K12474]
* dab2 (114570718): disabled homolog 2 isoform X1 [K12475]
* ehd3 (114573099): EH domain-containing protein 3 [K12476]
* ehd4 (114546845): EH domain-containing protein 4-like [K12477]
* eea1 (114560471): early endosome antigen 1 [K12478]
* vps45 (114568087): vacuolar protein sorting-associated protein 45 [K12479]
* rabep1 (114567168): rab GTPase-binding effector protein 1 [K12480]
* rbsn (114558098): rabenosyn-5 [K12481]
* rufy2 (114547725): RUN and FYVE domain-containing protein 2 isoform X1 [K12482]
* rufy1 (114562501): RUN and FYVE domain-containing protein 1-like [K12482]
* ehd1a (114562960): EH domain-containing protein 1-like [K12483]
* rab11fip5a (114546475): uncharacterized protein LOC114546475 isoform X1 [K12484]
* rab11fip1a (114556154): rab11 family-interacting protein 1-like isoform X1 [K12484]
* rab11fip5b (114562282): rab11 family-interacting protein 1-like [K12484]
* rab11fip1b (114570752): rab11 family-interacting protein 1-like isoform X1 [K12484]
* rab11fip2 (114572200): rab11 family-interacting protein 2 [K12484]
* rab11fip3 (114548032): rab11 family-interacting protein 3 isoform X1 [K12485]
* rab11fip4b (114565348): rab11 family-interacting protein 4 isoform X1 [K12485]
* rab11fip4a (114569910): rab11 family-interacting protein 4A-like isoform X1 [K12485]
* 114568240: stromal membrane-associated protein 1-like [K12486]
* smap2 (114568326): stromal membrane-associated protein 2 isoform X1 [K12486]
* 114572628: stromal membrane-associated protein 1-like isoform X1 [K12486]
* git2a (114555810): ARF GTPase-activating protein GIT2 isoform X1 [K12487]
* git2b (114570692): ARF GTPase-activating protein GIT2-like isoform X1 [K12487]
* asap2a (114546823): arf-GAP with SH3 domain, ANK repeat and PH domain-containing protein 2 isoform X1 [K12488]
* asap3 (114546960): arf-GAP with SH3 domain, ANK repeat and PH domain-containing protein 3-like isoform X1 [K12488]
* asap1b (114549081): arf-GAP with SH3 domain, ANK repeat and PH domain-containing protein 1 [K12488]
* unm_sa1614 (114554629): arf-GAP with SH3 domain, ANK repeat and PH domain-containing protein 2-like isoform X1 [K12488]
* asap2b (114572897): arf-GAP with SH3 domain, ANK repeat and PH domain-containing protein 2-like [K12488]
* zgc:162872 (114552958): arf-GAP with coiled-coil, ANK repeat and PH domain-containing protein 2-like [K12489]
* acap3b (114554513): arf-GAP with coiled-coil, ANK repeat and PH domain-containing protein 3-like isoform X1 [K12489]
* acap3a (114558200): arf-GAP with coiled-coil, ANK repeat and PH domain-containing protein 3-like isoform X1 [K12489]
* acap2 (114561115): arf-GAP with coiled-coil, ANK repeat and PH domain-containing protein 2 isoform X1 [K12489]
* acap1 (114573903): arf-GAP with coiled-coil, ANK repeat and PH domain-containing protein 1 isoform X1 [K12489]
* arap3 (114563000): arf-GAP with Rho-GAP domain, ANK repeat and PH domain-containing protein 3 isoform X1 [K12490]
* agap1 (114550879): arf-GAP with GTPase, ANK repeat and PH domain-containing protein 1 isoform X1 [K12491]
* agap3 (114564937): arf-GAP with GTPase, ANK repeat and PH domain-containing protein 3-like isoform X1 [K12491]
* arfgap1 (114553795): ADP-ribosylation factor GTPase-activating protein 1 isoform X1 [K12492]
* arfgap3 (114549976): ADP-ribosylation factor GTPase-activating protein 3 isoform X1 [K12493]
* arfgap2 (114554123): ADP-ribosylation factor GTPase-activating protein 2 isoform X1 [K12493]
* 114547824: PH and SEC7 domain-containing protein 1-like isoform X1 [K12494]
* psd2 (114562589): PH and SEC7 domain-containing protein 2-like isoform X1 [K12494]
* 114564340: uncharacterized protein LOC114564340 [K12494]
* 114570687: PH and SEC7 domain-containing protein 4-like [K12494]
* iqsec3a (114550294): IQ motif and SEC7 domain-containing protein 3 [K12495]
* iqsec1b (114554904): LOW QUALITY PROTEIN: IQ motif and SEC7 domain-containing protein 1-like [K12495]
* iqsec1a (114558231): IQ motif and SEC7 domain-containing protein 1-like isoform X1 [K12495]
* iqsec2b (114558314): IQ motif and SEC7 domain-containing protein 1-like isoform X1 [K12495]
* 114558619: IQ motif and SEC7 domain-containing protein 2-like [K12495]
* iqsec3b (114560080): IQ motif and SEC7 domain-containing protein 3-like [K12495]
* bin1b (114551013): myc box-dependent-interacting protein 1-like isoform X1 [K12562]
* bin1a (114564032): myc box-dependent-interacting protein 1-like isoform X1 [K12562]
* 114553726: caveolin-2-like [K12958]
* cav4a (114554233): caveolin-2-like [K12958]
* cav4b (114559192): caveolin-2-like [K12958]
* cav2 (114560264): caveolin-2 [K12958]
* cav3 (114554959): caveolin-3 [K12959]
* nedd4l (114570535): E3 ubiquitin-protein ligase NEDD4-like isoform X1 [K13305; EC 2.3.2.26]
* folr (114552884): folate receptor [K13649]
* pip5kl1 (114571280): phosphatidylinositol 4-phosphate 5-kinase-like protein 1 [K13712; EC 2.7.1.68]
* chmp7 (114555292): charged multivesicular body protein 7 [K15053]
* zgc:101810 (114546046): actin-related protein 2-like [K17260]
* 114568352: LOW QUALITY PROTEIN: actin-related protein 2-B-like [K17260]
* actr2 (114572143): actin-related protein 2 isoform X1 [K17260]
* 114553734: arf-GAP with GTPase, ANK repeat and PH domain-containing protein 1-like [K17848]
* agap2 (114558832): arf-GAP with GTPase, ANK repeat and PH domain-containing protein 2 isoform X1 [K17848]
* snx2 (114555609): sorting nexin-2 [K17917]
* snx1a (114559790): sorting nexin-1-like [K17917]
* snx1 (114561336): sorting nexin-1 isoform X1 [K17917]
* snx12 (114566335): sorting nexin-12 isoform X1 [K17918]
* snx3 (114573422): sorting nexin-3 [K17918]
* 114550229: sorting nexin-4-like [K17919]
* 114564413: sorting nexin-4-like isoform X1 [K17919]
* snx6 (114547279): sorting nexin-6 isoform X1 [K17920]
* si:dkey-28n18.9 (114554300): sorting nexin-6-like [K17920]
* snx5 (114572044): sorting nexin-5 [K17920]
* arap1 (114552885): arf-GAP with Rho-GAP domain, ANK repeat and PH domain-containing protein 1 [K18439]
* arap2 (114545830): arf-GAP with Rho-GAP domain, ANK repeat and PH domain-containing protein 2 isoform X1 [K18440]
* 114567369: arf-GAP with Rho-GAP domain, ANK repeat and PH domain-containing protein 1-like [K18440]
* cyth4b (114546223): cytohesin-4-like isoform X1 [K18441]
* cyth3 (114547637): cytohesin-3 [K18441]
* 114548161: cytohesin-1-like isoform X1 [K18441]
* cyth2 (114557216): cytohesin-2 [K18441]
* 114568959: cytohesin-4-like isoform X1 [K18441]
* cyth1a (114569059): cytohesin-1 isoform X1 [K18441]
* cyth3b (114569965): cytohesin-3 [K18441]
* arfgef1 (114549572): brefeldin A-inhibited guanine nucleotide-exchange protein 1 isoform X1 [K18442]
* arfgef2 (114558481): brefeldin A-inhibited guanine nucleotide-exchange protein 2-like [K18442]
* gbf1 (114572510): Golgi-specific brefeldin A-resistance guanine nucleotide exchange factor 1 [K18443]
* wash1 (114560218): WASH complex subunit 1 [K18461]
* washc2c (114571684): WASH complex subunit 2-like isoform X1 [K18462]
* washc3 (114550382): WASH complex subunit 3 [K18463]
* washc5 (114557081): WASH complex subunit 5 [K18464]
* washc4 (114559798): WASH complex subunit 4 isoform X1 [K18465]
* vps26b (114552426): vacuolar protein sorting-associated protein 26B [K18466]
* vps26a (114557721): vacuolar protein sorting-associated protein 26A [K18466]
* vps26bl (114566747): vacuolar protein sorting-associated protein 26B-like [K18466]
* vps29 (114547364): vacuolar protein sorting-associated protein 29 isoform X1 [K18467]
* vps35 (114552644): vacuolar protein sorting-associated protein 35 [K18468]
* 114548970: actin-related protein 3B-like [K18584]
* 114550864: actin-related protein 3 [K18584]
* 114563892: actin-related protein 3-like isoform X1 [K18584]
* prkcz (114558201): protein kinase C zeta type isoform X1 [K18952; EC 2.7.11.13]
* spartb (114550634): spartin [K19366]
* sparta (114567097): spartin [K19366]
* spg21 (114557908): maspardin [K19367]
* zfyve27 (114546199): protrudin [K19368]
* wipf2a (114548794): LOW QUALITY PROTEIN: WAS/WASL-interacting protein family member 2-like [K19475]
* wipf3 (114568253): LOW QUALITY PROTEIN: WAS/WASL-interacting protein family member 3-like [K19475]
* 114570366: LOW QUALITY PROTEIN: WAS/WASL-interacting protein family member 2-like [K19475]
* wipf1b (114572413): WAS/WASL-interacting protein family member 1 [K19475]
* ist1 (114560044): vacuolar protein sorting-associated protein IST1 [K19476]
* 114555265: endophilin-B2-like isoform X1 [K21269]
* sh3glb2b (114571302): endophilin-B2 isoform X1 [K21269]
* cblb (114566515): E3 ubiquitin-protein ligase CBL-B [K22517; EC 2.3.2.27]
* cblc (114557176): E3 ubiquitin-protein ligase CBL-C isoform X1 [K22518; EC 2.3.2.27]
* dnm2b (114564676): dynamin-2-like isoform X1 [K23484; EC 3.6.5.5]
* dnm2a (114568898): dynamin-2 isoform X1 [K23484; EC 3.6.5.5]
* smad3a (114557607): mothers against decapentaplegic homolog 3 [K23605]
* smad3b (114559543): mothers against decapentaplegic homolog 3 [K23605]
* 114550402: neural Wiskott-Aldrich syndrome protein-like [K23612]
* si:dkey-197j19.6 (114554926): neural Wiskott-Aldrich syndrome protein-like [K23612]
* wasla (114560796): LOW QUALITY PROTEIN: neural Wiskott-Aldrich syndrome protein-like [K23612]
* chmp4c (114549545): charged multivesicular body protein 4c-like [K24782]

Name of this pathway: Endocytosis - Perca flavescens (yellow perch)
KEGG pathway pflv04144
Class: Cellular Processes > Transport and catabolism

Endocytosis is a mechanism for cells to remove ligands, nutrients, and plasma membrane (PM) proteins, and lipids from the cell surface, bringing them into the cell interior. Transmembrane proteins entering through clathrin-dependent endocytosis (CDE) have sequences in their cytoplasmic domains that bind to the APs (adaptor-related protein complexes) and enable their rapid removal from the PM. In addition to APs and clathrin, there are numerous accessory proteins including dynamin. Depending on the various proteins that enter the endosome membrane, these cargoes are sorted to distinct destinations. Some cargoes, such as nutrient receptors, are recycled back to the PM. Ubiquitylated membrane proteins, such as activated growth-factor receptors, are sorted into intraluminal vesicles and eventually end up in the lysosome lumen via multivesicular endosomes (MVEs). There are distinct mechanisms of clathrin-independent endocytosis (CIE) depending upon the cargo and the cell type.
